Glp1r
Organism: Rattus norvegicus (translated from human by orthology)
Identifier: P32301
Protein name: Glucagon-like peptide 1 receptor

Regulation collected from pathway and interaction resources:
- Phosphorylation at Ser431 by Prkca [PhosphoSite]
- Phosphorylation at Ser432 by Prkca [PhosphoSite]